Organism: Spirodela polyrhiza
Source: MapMan bin assignment (MapMan store resource 545)

Genes assigned to this bin (2):
- spipo20g0014200
- spipo9g0051500

MapMan bin: Cell division > meiotic recombination > meiotic initiation > transcription factor (MMD1/DUET)
Identifier: 13.3.1.3
Parent bin: Cell division > meiotic recombination > meiotic initiation
